One subsystem of 436397.5 (emmamglass/ProbioticsAndWomensHealth), a genome-scale metabolic model of Streptomyces sudanensis: 18 reactions and 22 genes.
The model file names no subsystems; reactions are grouped by the subsystem or pathway that their identifiers have in BiGG, VMH, KEGG or MetaCyc, so a group may be only a fragment of its pathway.
The model names genes by KEGG entries, such as hhd:HBHAL_2473. These are probably homologs, not this organism's own genes.

1. chitobiose N-acetylglucosaminohydrolase, EC 3.2.1.52
   Chitobiose + H2O <=> 2 N-Acetyl-beta-D-glucosamine  (cytosol)
   Genes: hhd:HBHAL_2473 or rbar:AWN76_000305 or srn:A4G23_01800 or smb:smi_1537

2. Protein-N(pai)-phosphohistidine:sugar N(pai)-phosphotransferase, EC 2.7.1.69
   Protein N-pros-phosphohistidine + N-Acetyl-beta-D-glucosamine <=> N-Acetyl-D-glucosamine 6-phosphate + Protein histidine  (cytosol)
   Genes: sls:SLINC_3309 or srn:A4G23_01923

3. N-Acetylmuramate 6-Phosphate Hydro-Lyase (N-Acetyl-D-Glucosamine 6-Phosphate Forming), EC 4.2.1.126
   2-acetamido-3-O-[(1R)-1-carboxylatoethyl]-2-deoxy-6-O-phosphonato-beta-D-glucopyranose + H2O <=> D-Lactate + N-Acetyl-D-glucosamine 6-phosphate  (cytosol)
   Genes: srn:A4G23_02388

4. phosphoenolpyruvate:N-acetyl-D-mannosamine C-(1-carboxyvinyl)transferase (phosphate-hydrolysing, 2-carboxy-2-oxoethyl-forming), EC 2.5.1.56
   Phosphoenolpyruvate + N-Acetyl-D-mannosamine + H2O => 5-acetamido-3,5-dideoxy-D-glycero-beta-D-galacto-non-2-ulopyranosonate + Phosphate  (cytosol)
   Genes: srn:A4G23_03558

5. CTP:N-acetylneuraminate cytidylyltransferase, EC 2.7.7.43
   5-acetamido-3,5-dideoxy-D-glycero-beta-D-galacto-non-2-ulopyranosonate + CTP => CMP-N-acetylneuraminate + PPi + H+  (cytosol)
   Genes: mix:AB663_000206

6. Phosphoenolpyruvate:N-Acetyl-D-Mannosamine-6-Phosphate C-(1-Carboxyvinyl)Transferase (Phosphate-Hydrolysing, 2-Carboxy-2-Oxoethyl-Forming), EC 2.5.1.56, 2.5.1.57
   N-Acetylmannosamine 6-phosphate + H2O + Phosphoenolpyruvate => N-Acetylneuraminate 9-phosphate + Phosphate  (cytosol)
   Genes: srn:A4G23_03558

7. D-Glucosamine-6-Phosphate Aminohydrolase (Ketol Isomerizing), EC 3.5.99.6
   H2O + D-Glucosamine phosphate <=> NH3 + 6-O-phosphonato-beta-D-fructofuranose  (cytosol)
   Genes: srn:A4G23_03854

8. UDP-N-acetylmuramate:NADP+ oxidoreductase, EC 1.1.1.158, 1.3.1.98
   NADP + UDP-MurNAc <=> NADPH + H+ + UDP-N-acetylglucosamine enolpyruvate  (cytosol)
   Genes: srn:A4G23_03308

9. UDP-N-acetylmuramate:NADP+ oxidoreductase, EC 1.1.1.158, 1.3.1.98
   UDP-MurNAc + NAD <=> NADH + H+ + UDP-N-acetylglucosamine enolpyruvate  (cytosol)
   Genes: srn:A4G23_03308

10. rxn07474, EC 2.6.1.87, 2.6.1.92
   UDP-L-Ara4O + L-Glutamate <=> UDP-L-Ara4N + 2-Oxoglutarate  (cytosol)
   Genes: pbf:CFX0092_A2315

11. Phosphoglucosamine Mutase, EC 5.4.2.10
   D-Glucosamine phosphate <=> D-Glucosamine1-phosphate  (cytosol)
   Genes: srn:A4G23_03402

12. Glucosamine-1-Phosphate N-Acetyltransferase, EC 2.3.1.157
   Acetyl-CoA + D-Glucosamine1-phosphate => CoA + H+ + N-Acetyl-D-glucosamine1-phosphate  (cytosol)
   Genes: srn:A4G23_02151

13. Udp-N-Acetylglucosamine Diphosphorylase, EC 2.7.7.23
   N-Acetyl-D-glucosamine1-phosphate + UTP <=> PPi + UDP-N-acetylglucosamine  (cytosol)
   Genes: srn:A4G23_02151

14. Phosphoenolpyruvate:Udp-N-Acetyl-D-Glucosamine 1-Carboxyvinyl-Transferase, EC 2.5.1.7
   UDP-N-acetylglucosamine + Phosphoenolpyruvate => UDP-N-acetylglucosamine enolpyruvate + Phosphate  (cytosol)
   Genes: mgg:MPLG2_1034 or srn:A4G23_01972 or srn:A4G23_04625

15. UDP-N-acetyl-D-glucosamine:NAD+ 6-oxidoreductase, EC 1.1.1.136
   H2O + 2 NAD + UDP-N-acetylglucosamine <=> UDP-N-acetyl-D-glucosaminouronate + 2 NADH + 3 H+  (cytosol)
   Genes: hsc:HVS_10085 or tdf:H9L22_12800 or srn:A4G23_03446

16. UDP-N-acetyl-D-glucosamine 2-epimerase, EC 5.1.3.14
   UDP-N-acetylglucosamine <=> UDP-N-acetyl-D-mannosamine  (cytosol)
   Genes: srn:A4G23_01670

17. Udp-4-Deoxy-4-Formamido-L-Arabinose:Undecaprenyl-Phosphate 4-Deoxy-4-Formamido-L-Arabinosyltransferase, EC 2.4.2.-, 2.7.8.30
   UDP-L-Ara4FN + H+ + Undecaprenylphosphate <=> Undecaprenyl phosphate alpha-L-Ara4FN + UDP  (cytosol)
   Genes: dbr:Deba_2097

18. Ctp:N-Glycoloylneuraminate Cytidylyltransferase, EC 2.7.7.43
   NeuNGc + CTP => CMP-NeuNGc + PPi + H+  (cytosol)
   Genes: mix:AB663_000206

Genes: hhd:HBHAL_2473, rbar:AWN76_000305, srn:A4G23_01800, smb:smi_1537, srn:A4G23_03558, mgg:MPLG2_1034, srn:A4G23_01972, srn:A4G23_04625, hsc:HVS_10085, tdf:H9L22_12800, srn:A4G23_03446, sls:SLINC_3309, srn:A4G23_01923, srn:A4G23_03854, srn:A4G23_03308, pbf:CFX0092_A2315, srn:A4G23_03402, dbr:Deba_2097, mix:AB663_000206, srn:A4G23_02151, srn:A4G23_02388, srn:A4G23_01670

Subsystem: Amino sugar and nucleotide sugar metabolism